A KEGG organism pathway
Organism: Vibrio gazogenes (Prokaryotes > Bacteria > other Gammaproteobacteria > Vibrio)
Projected from a reference pathway through KEGG orthologs, so not all of it need apply to this organism.

## Genes
BSQ33_04940: peptidyl-prolyl cis-trans isomerase [K03767; EC 5.2.1.8]

Name of this pathway: Viral life cycle - HIV-1 - Vibrio gazogenes
KEGG pathway vga03250
Class: Genetic Information Processing > Information processing in viruses
